Regulon: Rsa1.0_01323.1_g00007.1 targets
Species: Raphanus sativus
Database: PlantRegMap
Method: promoter motif matches that lie in conserved elements or pass the FunTFBS conservation filter

Targets with a functional binding site (FunTFBS) (11):
Rsa1.0_00025.1_g00002.1, Rsa1.0_00123.1_g00060.1, Rsa1.0_00193.1_g00017.1, Rsa1.0_00211.1_g00008.1, Rsa1.0_00439.1_g00008.1, Rsa1.0_01341.1_g00001.1, Rsa1.0_01341.1_g00002.1, Rsa1.0_01999.1_g00005.1, Rsa1.0_02183.1_g00001.1, Rsa1.0_04350.1_g00001.1, Rsa1.0_05500.1_g00001.1

Targets with a motif in a conserved element (202):
Rsa1.0_00077.1_g00026.1 Rsa1.0_00196.1_g00017.1 Rsa1.0_00593.1_g00020.1 Rsa1.0_01076.1_g00009.1 Rsa1.0_00129.1_g00014.1 Rsa1.0_00191.1_g00016.1 Rsa1.0_00033.1_g00004.1 Rsa1.0_03552.1_g00002.1 Rsa1.0_01980.1_g00005.1 Rsa1.0_02553.1_g00002.1 Rsa1.0_04997.1_g00001.1 Rsa1.0_02707.1_g00008.1 Rsa1.0_02101.1_g00004.1 Rsa1.0_05000.1_g00003.1 Rsa1.0_02533.1_g00004.1 Rsa1.0_03944.1_g00003.1 Rsa1.0_02386.1_g00004.1 Rsa1.0_00722.1_g00004.1 Rsa1.0_01540.1_g00005.1 Rsa1.0_05951.1_g00004.1 Rsa1.0_00262.1_g00007.1 Rsa1.0_06940.1_g00001.1 Rsa1.0_00011.1_g00044.1 Rsa1.0_00108.1_g00080.1 Rsa1.0_04107.1_g00002.1
Rsa1.0_01905.1_g00006.1 Rsa1.0_00829.1_g00014.1 Rsa1.0_05051.1_g00001.1 Rsa1.0_00382.1_g00021.1 Rsa1.0_05814.1_g00001.1 Rsa1.0_00864.1_g00005.1 Rsa1.0_02340.1_g00006.1 Rsa1.0_00201.1_g00041.1 Rsa1.0_00387.1_g00019.1 Rsa1.0_00173.1_g00039.1 Rsa1.0_01747.1_g00003.1 Rsa1.0_00380.1_g00002.1 Rsa1.0_02021.1_g00006.1 Rsa1.0_06868.1_g00002.1 Rsa1.0_04872.1_g00003.1 Rsa1.0_06470.1_g00001.1 Rsa1.0_01199.1_g00011.1 Rsa1.0_00084.1_g00002.1 Rsa1.0_00816.1_g00026.1 Rsa1.0_01330.1_g00002.1 Rsa1.0_01728.1_g00006.1 Rsa1.0_00414.1_g00007.1 Rsa1.0_00923.1_g00003.1 Rsa1.0_00080.1_g00020.1 Rsa1.0_00020.1_g00017.1
Rsa1.0_01913.1_g00002.1 Rsa1.0_04073.1_g00002.1 Rsa1.0_01220.1_g00019.1 Rsa1.0_00619.1_g00007.1 Rsa1.0_00997.1_g00006.1 Rsa1.0_01327.1_g00011.1 Rsa1.0_04402.1_g00003.1 Rsa1.0_00332.1_g00009.1 Rsa1.0_01384.1_g00008.1 Rsa1.0_04319.1_g00001.1 Rsa1.0_06408.1_g00001.1 Rsa1.0_00210.1_g00006.1 Rsa1.0_01786.1_g00015.1 Rsa1.0_00759.1_g00014.1 Rsa1.0_02553.1_g00003.1 Rsa1.0_06491.1_g00001.1 Rsa1.0_01348.1_g00002.1 Rsa1.0_02588.1_g00009.1 Rsa1.0_00381.1_g00018.1 Rsa1.0_00877.1_g00002.1 Rsa1.0_00045.1_g00005.1 Rsa1.0_01085.1_g00004.1 Rsa1.0_00002.1_g00099.1 Rsa1.0_02029.1_g00006.1 Rsa1.0_00314.1_g00010.1
Rsa1.0_00802.1_g00002.1 Rsa1.0_04820.1_g00001.1 Rsa1.0_02225.1_g00004.1 Rsa1.0_00419.1_g00005.1 Rsa1.0_01034.1_g00002.1 Rsa1.0_00160.1_g00018.1 Rsa1.0_01149.1_g00017.1 Rsa1.0_00711.1_g00013.1 Rsa1.0_00412.1_g00001.1 Rsa1.0_01215.1_g00005.1 Rsa1.0_00657.1_g00017.1 Rsa1.0_00016.1_g00082.1 Rsa1.0_00695.1_g00005.1 Rsa1.0_00027.1_g00042.1 Rsa1.0_04786.1_g00005.1 Rsa1.0_02796.1_g00002.1 Rsa1.0_01839.1_g00001.1 Rsa1.0_01209.1_g00008.1 Rsa1.0_01472.1_g00002.1 Rsa1.0_00269.1_g00037.1 Rsa1.0_00085.1_g00026.1 Rsa1.0_03990.1_g00004.1 Rsa1.0_00009.1_g00020.1 Rsa1.0_00632.1_g00024.1 Rsa1.0_00961.1_g00002.1
Rsa1.0_00425.1_g00004.1 Rsa1.0_00116.1_g00038.1 Rsa1.0_00779.1_g00009.1 Rsa1.0_01957.1_g00002.1 Rsa1.0_00078.1_g00006.1 Rsa1.0_01569.1_g00003.1 Rsa1.0_02645.1_g00002.1 Rsa1.0_00625.1_g00011.1 Rsa1.0_01248.1_g00005.1 Rsa1.0_00325.1_g00011.1 Rsa1.0_00131.1_g00069.1 Rsa1.0_01105.1_g00003.1 Rsa1.0_00695.1_g00006.1 Rsa1.0_05122.1_g00003.1 Rsa1.0_03906.1_g00002.1 Rsa1.0_00022.1_g00045.1 Rsa1.0_00127.1_g00007.1 Rsa1.0_01789.1_g00010.1 Rsa1.0_00128.1_g00009.1 Rsa1.0_03634.1_g00009.1 Rsa1.0_04456.1_g00003.1 Rsa1.0_00121.1_g00038.1 Rsa1.0_00339.1_g00037.1 Rsa1.0_00657.1_g00016.1 Rsa1.0_02896.1_g00005.1
Rsa1.0_04629.1_g00003.1 Rsa1.0_02943.1_g00004.1 Rsa1.0_05951.1_g00005.1 Rsa1.0_05322.1_g00001.1 Rsa1.0_00149.1_g00015.1 Rsa1.0_01854.1_g00001.1 Rsa1.0_00025.1_g00052.1 Rsa1.0_00018.1_g00024.1 Rsa1.0_00028.1_g00027.1 Rsa1.0_00496.1_g00010.1 Rsa1.0_00419.1_g00010.1 Rsa1.0_00926.1_g00012.1 Rsa1.0_00753.1_g00010.1 Rsa1.0_01536.1_g00003.1 Rsa1.0_00997.1_g00005.1 Rsa1.0_02124.1_g00002.1 Rsa1.0_02340.1_g00007.1 Rsa1.0_02494.1_g00003.1 Rsa1.0_03945.1_g00002.1 Rsa1.0_00124.1_g00036.1 Rsa1.0_01257.1_g00007.1 Rsa1.0_00026.1_g00003.1 Rsa1.0_02085.1_g00003.1 Rsa1.0_00022.1_g00006.1 Rsa1.0_01327.1_g00012.1
Rsa1.0_00105.1_g00020.1 Rsa1.0_01587.1_g00003.1 Rsa1.0_01831.1_g00003.1 Rsa1.0_00753.1_g00006.1 Rsa1.0_00341.1_g00048.1 Rsa1.0_01795.1_g00002.1 Rsa1.0_00040.1_g00002.1 Rsa1.0_00031.1_g00022.1 Rsa1.0_00888.1_g00009.1 Rsa1.0_03852.1_g00001.1 Rsa1.0_00408.1_g00001.1 Rsa1.0_00011.1_g00049.1 Rsa1.0_00021.1_g00035.1 Rsa1.0_00327.1_g00014.1 Rsa1.0_00960.1_g00011.1 Rsa1.0_00777.1_g00005.1 Rsa1.0_00416.1_g00003.1 Rsa1.0_06618.1_g00001.1 Rsa1.0_01465.1_g00005.1 Rsa1.0_00087.1_g00086.1 Rsa1.0_00897.1_g00011.1 Rsa1.0_00001.1_g00072.1 Rsa1.0_00090.1_g00033.1 Rsa1.0_00136.1_g00015.1 Rsa1.0_00476.1_g00027.1
Rsa1.0_00002.1_g00069.1 Rsa1.0_00203.1_g00009.1 Rsa1.0_01357.1_g00010.1 Rsa1.0_00047.1_g00004.1 Rsa1.0_00416.1_g00002.1 Rsa1.0_01221.1_g00002.1 Rsa1.0_03843.1_g00001.1 Rsa1.0_00332.1_g00010.1 Rsa1.0_00318.1_g00008.1 Rsa1.0_01472.1_g00003.1 Rsa1.0_00690.1_g00007.1 Rsa1.0_00269.1_g00006.1 Rsa1.0_02649.1_g00003.1 Rsa1.0_01052.1_g00005.1 Rsa1.0_02186.1_g00003.1 Rsa1.0_02289.1_g00005.1 Rsa1.0_00183.1_g00022.1 Rsa1.0_01172.1_g00006.1 Rsa1.0_02969.1_g00005.1 Rsa1.0_00124.1_g00026.1 Rsa1.0_00748.1_g00017.1 Rsa1.0_00002.1_g00068.1 Rsa1.0_00258.1_g00001.1 Rsa1.0_02365.1_g00007.1 Rsa1.0_06831.1_g00001.1
Rsa1.0_02586.1_g00006.1 Rsa1.0_00028.1_g00037.1
